L-fucose degradation in Christensenella hongkongensis

Class: Carbohydrate degradation. Proteins placed by automatic annotation (unreviewed entries).

Sub-pathway: L-lactaldehyde and glycerone phosphate from L-fucose
Step 1 of 3: L-fucose isomerase (EC 5.3.1.25). Genes: fucI (CHK_2651, A0A0M2NC76)
  L-fucose = L-fuculose [RHEA:17233]
